Pathway: Fructose and mannose metabolism - Methylomonas methanica
KEGG pathway mmt00051
Organism: Methylomonas methanica (Prokaryotes > Bacteria > other Gammaproteobacteria > Methylomonas)
Genes are placed on KEGG's reference pathway by orthology. The organism may not use every step.
Class: Metabolism > Carbohydrate metabolism

GDP-Man biosynthesis, Fru-6P => GDP-Man (module M01000, complete in this genome)
(1) D-Fructose 6-phosphate <=> D-Mannose 6-phosphate. D-Mannose 6-phosphate <=> D-Fructose 6-phosphate (R00772, EC 5.3.1.8). Catalysed by mannose-1-phosphate guanylyltransferase / mannose-6-phosphate isomerase: Metme_1222.
(2) D-Mannose 6-phosphate <=> D-Mannose 1-phosphate (R01818, EC 5.4.2.8). Catalysed by phosphomannomutase: Metme_3866; phosphomannomutase / phosphoglucomutase: Metme_3325.
(3) D-Mannose 1-phosphate => GDP-mannose. GTP + D-Mannose 1-phosphate <=> Diphosphate + GDP-mannose (R00885, EC 2.7.7.13). Catalysed by mannose-1-phosphate guanylyltransferase / mannose-6-phosphate isomerase: Metme_1222.

GDP-L-Fuc biosynthesis, GDP-Man => GDP-L-Fuc (module M01016, complete in this genome)
(1) GDP-mannose => GDP-4-dehydro-6-deoxy-D-mannose. GDP-mannose <=> GDP-4-dehydro-6-deoxy-D-mannose + H2O (R00888, EC 4.2.1.47). Catalysed by GDPmannose 4,6-dehydratase: Metme_4270.
(2) GDP-4-dehydro-6-deoxy-D-mannose => GDP-L-fucose. GDP-L-fucose + NADP+ <=> GDP-4-dehydro-6-deoxy-D-mannose + NADPH + H+ (R05692, EC 1.1.1.271). Catalysed by GDP-L-fucose synthase: Metme_4269.

Further reactions
D-Fructose => D-Fructose 6-phosphate. ATP + D-Fructose <=> ADP + D-Fructose 6-phosphate (R00760, EC 2.7.1.4). Catalysed by fructokinase: Metme_0593.
D-Fructose 1,6-bisphosphate => D-Fructose 6-phosphate. D-Fructose 1,6-bisphosphate + H2O <=> D-Fructose 6-phosphate + Orthophosphate (R00762, EC 3.1.3.11). Catalysed by fructose-1,6-bisphosphatase I: Metme_1305.
D-Fructose 6-phosphate <=> D-Fructose 1,6-bisphosphate. Diphosphate + D-Fructose 6-phosphate <=> Orthophosphate + D-Fructose 1,6-bisphosphate (R00764, EC 2.7.1.90). Catalysed by diphosphate-dependent phosphofructokinase: Metme_0798.
D-Fructose 1,6-bisphosphate <=> D-Glyceraldehyde 3-phosphate. D-Fructose 1,6-bisphosphate <=> Glycerone phosphate + D-Glyceraldehyde 3-phosphate (R01068, EC 4.1.2.13). Catalysed by fructose-bisphosphate aldolase, class II: Metme_0470, Metme_4075.
D-Glyceraldehyde 3-phosphate <=> Glycerone phosphate (R01015, EC 5.3.1.1). Catalysed by triosephosphate isomerase (TIM): Metme_3290.
D-Fructose 1-phosphate <=> Glycerone phosphate + D-Glyceraldehyde (R02568, EC 4.1.2.13). Catalysed by fructose-bisphosphate aldolase, class II: Metme_0470, Metme_4075.
1,4-beta-D-Mannan => D-Mannose. 1,4-beta-D-Mannan + (n-1) H2O <=> n D-Mannose (R01332, EC 3.2.1.78). Catalysed by mannan endo-1,4-beta-mannosidase: Metme_4230.
2-(alpha-D-Mannosyl)-3-phosphoglycerate => 2-O-(alpha-D-Mannosyl)-D-glycerate. 2-(alpha-D-Mannosyl)-3-phosphoglycerate + H2O <=> 2-O-(alpha-D-Mannosyl)-D-glycerate + Orthophosphate (R05790, EC 3.1.3.70). Catalysed by mannosyl-3-phosphoglycerate phosphatase: Metme_2724.

Modules complete in this genome
GDP-L-Fuc biosynthesis, GDP-Man => GDP-L-Fuc (M01016)
GDP-Man biosynthesis, Fru-6P => GDP-Man (M01000)
